Pathway: RNA degradation - Candidatus Nitrosomarinus catalinensis
KEGG pathway nct03018
Organism: Candidatus Nitrosomarinus catalinensis (Prokaryotes > Archaea > Nitrososphaerota > Nitrosomarinus)
Genes are placed on KEGG's reference pathway by orthology. The organism may not use every step.
Class: Genetic Information Processing > Folding, sorting and degradation

The correct processing, quality control and turnover of cellular RNA molecules are critical to many aspects in the expression of genetic information. In eukaryotes, two major pathways of mRNA decay exist and both pathways are initiated by poly(A) shortening of the mRNA. In the 5' to 3' pathway, this is followed by decapping which then permits the 5' to 3' exonucleolytic degradation of transcripts. In the 3' to 5' pathway, the exosome, a large multisubunit complex, plays a key role. The exosome exists in archaeal cells, too. In bacteria, endoribonuclease E, a key enzyme involved in RNA decay and processing, organizes a protein complex called degradosome. RNase E or R interacts with the phosphate-dependent exoribonuclease polynucleotide phosphorylase, DEAD-box helicases, and additional factors in the RNA-degrading complex.

## Genes
eno (NMSP_1391): Enolase [K01689; EC 4.2.1.11]
rrp4 (NMSP_1296): exosome complex component RRP4 [K03679]
NMSP_0100: molecular chaperone DnaK [K04043]
NMSP_0481: putative ATP-dependent RNA helicase [K05592; EC 5.6.2.7]
csl4 (NMSP_0193): exosome complex component CSL4 [K07573]
NMSP_1295: exosome complex component RRP41 [K11600]
NMSP_1254: ribonuclease J [K12574; EC 3.1.-.-]
NMSP_1294: exosome complex component RRP42 [K12589]
